Purine nucleoside salvage in Melghirimyces algeriensis

Class: Purine metabolism. Proteins placed by automatic annotation (unreviewed entries).

Member: purine-nucleoside phosphorylase (EC 2.4.2.1). Genes: SAMN06264849_101479 (A0A521B1L1), SAMN06264849_101480 (A0A521B1R4)
  a purine 2'-deoxy-D-ribonucleoside + phosphate = a purine nucleobase + 2-deoxy-alpha-D-ribose 1-phosphate [RHEA:36431]
